Organism: Cetobacterium somerae ATCC BAA-474. Proteins placed by automatic annotation (unreviewed entries).

Member: glycine hydroxymethyltransferase (EC 2.1.2.1). Genes: glyA (HMPREF0202_00139, U7VEK1)
  (6R)-5,10-methylene-5,6,7,8-tetrahydrofolate + glycine + H2O = (6S)-5,6,7,8-tetrahydrofolate + L-serine [RHEA:15481]
Member: methylenetetrahydrofolate reductase (NADH) (EC 1.5.1.54); methylenetetrahydrofolate reductase [NAD(P)H] (EC 1.5.1.20). Genes: HMPREF0202_01854 (U7VAU5)
  (6S)-5-methyl-5,6,7,8-tetrahydrofolate + NAD(+) = (6R)-5,10-methylene-5,6,7,8-tetrahydrofolate + NADH + H(+) [RHEA:19821]
Member: formate--tetrahydrofolate ligase (EC 6.3.4.3). Genes: fhs (HMPREF0202_00254, U7VF87)
  (6S)-5,6,7,8-tetrahydrofolate + formate + ATP = (6R)-10-formyltetrahydrofolate + ADP + phosphate [RHEA:20221]
Member: methenyltetrahydrofolate cyclohydrolase (EC 3.5.4.9); methylenetetrahydrofolate dehydrogenase (NADP(+)) (EC 1.5.1.5). Genes: folD (HMPREF0202_02334, U7VA61)
  (6R)-5,10-methenyltetrahydrofolate + H2O = (6R)-10-formyltetrahydrofolate + H(+) [RHEA:23700]
  (6R)-5,10-methylene-5,6,7,8-tetrahydrofolate + NADP(+) = (6R)-5,10-methenyltetrahydrofolate + NADPH [RHEA:22812]

Pathway: tetrahydrofolate interconversion (one-carbon metabolism) in Cetobacterium somerae ATCC BAA-474.
